Type II secretion/Type IV pili in Haemophilus ducreyi 35000HP

Genome GCF_000007945.1 (Gammaproteobacteria); 9 of 27 orthologous groups present.

- FimT, Type IV pilus assembly protein FimT or FimU (COG4970): HD_RS00705 (WP_010944229.1, 179 aa)
- GspD, Type II/type III secretion systems/type IV pilus secretin GspD/PulD/PilQ/YscC/InvG/EscC/HrcC,GspD/ SctC family (COG1450): HD_RS05850 (WP_010945291.1, 374 aa)
- GspE, Type II secretion system/type IV pilus assembly ATPase GspE/PulE/PilB (COG2804): HD_RS04630 (WP_010945036.1, 464 aa)
- GspF, Type II secretion system/type IV pilus membrane platform protein GspF/PulF/PilC (COG1459): HD_RS04635 (WP_010945037.1, 397 aa)
- GspO, Type II secretion system/type IV prepilin peptidase GspO/PulO/PilD (COG1989): HD_RS04640 (WP_041603480.1, 230 aa)
- ComE, Type II secretion system/DNA uptake membrane channel ComE/HofQ (COG4796): HD_RS01800 (WP_010944452.1, 419 aa)
- FimV, Type IV pilus assembly protein FimV (COG3170): HD_RS04750 (WP_010945061.1, 4919 aa), HD_RS06155 (WP_010945345.1, 4152 aa)
- PilA, Type IV pilus major pilin PilA (COG4969): HD_RS04625 (WP_010945035.1, 149 aa)
- PilF, Type IV pilus assembly pilotin PilF, contains TPR repeats (COG3063): HD_RS01300 (WP_010944348.1, 181 aa)
Not found in this genome: EpsS (COG6003), GspC (COG3031), GspL (COG4972), GspM (COG3166), GspN (COG6001), GspO (COG2165), GspS (COG6002), PulJ (COG4795), PilO (COG3167), PilE (COG4968), PilJ (COG6004), PilT (COG2805), PilV (COG4967), PilW (COG4966), PilX (COG4726), PilY1 (COG3419), PilX2 (COG6006), PilY2 (COG6005)
